Organism: Oryza sativa Japonica Group
Source: MapMan bin assignment (MapMan store resource 541)

Genes assigned to this bin (4):
- LOC4351966 (ribulose bisphosphate carboxylase small chain, chloroplastic-like)
- LOC_Os12g19381
- LOC4328326 (ribulose bisphosphate carboxylase small subunit, chloroplastic)
- LOC4352021 (ribulose bisphosphate carboxylase small subunit, chloroplastic)

MapMan bin: Photosynthesis > calvin cycle > ribulose-1,5-bisphosphat carboxylase/oxygenase (RuBisCo) activity > RuBisCo heterodimer > small subunit
Identifier: 1.2.1.1.2
Parent bin: Photosynthesis > calvin cycle > ribulose-1,5-bisphosphat carboxylase/oxygenase (RuBisCo) activity > RuBisCo heterodimer
